Proteasomal Pup-dependent pathway in Nocardiopsis metallicus

Class: Protein degradation. Proteins placed by automatic annotation (unreviewed entries).

Other members. Genes: pup (HNR07_000832, A0A840WCE8), prcA (HNR07_000834, A0A840WD75), prcB (HNR07_000833, A0A840WED2), pafA (HNR07_000835, A0A840WHZ7)
